Phosphotransferase system (PTS) - Pseudovibrio sp. FO-BEG1
KEGG pathway psf02060
Organism: Pseudovibrio sp. FO-BEG1 (Prokaryotes > Bacteria > Alphaproteobacteria > Pseudovibrio)
Derived from the reference map by orthology, which does not show that the pathway is active here.
Class: Environmental Information Processing > Membrane transport

The phosphoenolpyruvate (PEP)-dependent phosphotransferase system (PTS) is a major mechanism used by bacteria for uptake of carbohydrates, particularly hexoses, hexitols, and disaccharides, where the source of energy is from PEP. The PTS consists of two general components, enzyme I (EI) and histidine phosphocarrier protein (HPr), and of membrane-bound sugar specific permeases (enzymes II). Each enzyme II (EII) complex consists of one or two hydrophobic integral membrane domains (domains C and D) and two hydrophilic domains (domains A and B). EII complexes may exist as distinct proteins or as a single multidomain protein. The PTS catalyzes the uptake of carbohydrates and their conversion into their respective phosphoesters during transport. There are four successive phosphoryl transfers in the PTS. Initial autophosphorylation of EI, using PEP as a substrate, is followed by transfer of the phosphoryl group from EI to HPr. EIIA catalyzes the self-phosphoryl transfer from HPr after which the phosphoryl group is transferred to histidine or cysteine residues of EIIB. The sugar is transported through the membrane-bound EIIC and is phosphorylated by the appropriate sugar-specific EIIB.

Interactions and regulation (reference wiring, genes placed by orthology):
* D-Glucose is linked to PSE_1869 [ptsG] (relation type not given).
* PSE_1869 [ptsG] is linked to D-Glucose 6-phosphate (relation type not given).
* phbH activates PSE_1869 [ptsG] and PSE_0644 [manXa] by phosphorylation.
* PSE_0644 [manXa] is linked to D-Mannose 6-phosphate (relation type not given).
* D-Mannose is linked to PSE_0644 [manXa] (relation type not given).
* Nitrogen is linked to ptsN (relation type not given).

Genes:
* phbH (PSE_0645): Phosphocarrier protein HPr [K02784]
* PSE_1869: PTS system, glucose-specific IIBC component [K02779; EC 2.7.1.199]
* PSE_0644: PTS system fructose subfamily IIA component [K02793; EC 2.7.1.191]
* PSE_1870: Phosphoenolpyruvate-protein phosphotransferase [K23993; EC 2.7.3.9, 2.7.1.202]
* ptsI (PSE_2353): Phosphoenolpyruvate-protein phosphotransferase [K23993; EC 2.7.3.9, 2.7.1.202]
* PSE_0009: fused phosphoenolpyruvate-protein phosphotransferase PtsP/GAF domain protein [K08484; EC 2.7.3.9]
* ptsN (PSE_0689): Phosphotransferase system, IIA-like nitrogen-regulatory protein PtsN [K02806; EC 2.7.1.-]

Compounds on the reference map, across all species:
Pyruvate; D-Glucose; Ascorbate; Phosphoenolpyruvate; Sucrose; D-Glucose 6-phosphate; D-Fructose; N-Acetyl-D-glucosamine; D-Mannose; Cellobiose; Maltose; Lactose; D-Mannose 6-phosphate; D-Glucosamine; D-Glucosamine 6-phosphate; N-Acetyl-D-glucosamine 6-phosphate; Mannitol; D-Mannitol 1-phosphate; alpha,alpha'-Trehalose 6-phosphate; Nitrogen; D-Sorbitol; beta-D-Glucoside; alpha,alpha-Trehalose; D-Fructose 1-phosphate; Sorbitol 6-phosphate; N-Acetyl-D-galactosamine; Phospho-beta-D-glucoside; Salicin; Sorbose; Galactitol; D-Galactosamine; N-Acetylmuramate; Sorbose 1-phosphate; Lactose 6'-phosphate; Maltose 6-phosphate; Arbutin; Arbutin 6-phosphate; Salicin 6-phosphate; Galactitol 1-phosphate; N-Acetyl-D-galactosamine 6-phosphate; D-Galactosamine 6-phosphate; 2-O-(alpha-D-Mannosyl)-D-glycerate; L-Ascorbate 6-phosphate; Sucrose 6-phosphate; N-Acetylmuramic acid 6-phosphate; 2-O-(6-Phospho-alpha-mannosyl)-D-glycerate
